One subsystem of AGORA2 Enterococcus faecalis ERR2221228, a genome-scale metabolic model of Enterococcus faecalis ERR2221228, version 2.01: 10 reactions and 8 genes.

1. aspartate kinase, irreversible
   L-aspartate + ATP => 4-Phospho-L-aspartate + ADP  (cytosol)
   Genes: ERR2221228.contigs.RAST.CDS.1720

2. aspartate-semialdehyde dehydrogenase, EC 1.2.1.11
   L-Aspartate 4-semialdehyde + NADP+ + phosphate <=> 4-Phospho-L-aspartate + H+ + NADPH  (cytosol)
   Genes: ERR2221228.contigs.RAST.CDS.1472

3. glycine cleavage complex, EC 2.1.2.10
   S-Aminomethyldihydrolipoylprotein + 5,6,7,8-Tetrahydrofolate => Dihydrolipolprotein + 5,10-Methylenetetrahydrofolate + Ammonium  (cytosol)
   Genes: unknown gene and ERR2221228.contigs.RAST.CDS.2682

4. glycine-cleavage complex, EC 1.8.1.4
   Dihydrolipolprotein + NAD+ => H+ + Lipoylprotein + NADH  (cytosol)
   Genes: (ERR2221228.contigs.RAST.CDS.2682 and unknown genes and ERR2221228.contigs.RAST.CDS.2682)

5. Glycine Hydroxymethyltransferase, Reversible, EC 2.1.2.1
   L-serine + 5,6,7,8-Tetrahydrofolate <=> Glycine + H2O + 5,10-Methylenetetrahydrofolate  (cytosol)
   Genes: ERR2221228.contigs.RAST.CDS.2669

6. homoserine dehydrogenase (NADH), EC 1.1.1.3
   L-homoserine + NAD+ <=> L-Aspartate 4-semialdehyde + H+ + NADH  (cytosol)
   Genes: ERR2221228.contigs.RAST.CDS.2748

7. homoserine dehydrogenase (NADPH), EC 1.1.1.3
   L-homoserine + NADP+ <=> L-Aspartate 4-semialdehyde + H+ + NADPH  (cytosol)
   Genes: ERR2221228.contigs.RAST.CDS.2748

8. homoserine kinase, EC 2.7.1.39
   ATP + L-homoserine => ADP + H+ + O-phosphonato-L-homoserine(2-)  (cytosol)
   Genes: ERR2221228.contigs.RAST.CDS.2750

9. Threonine Synthase, EC 4.2.3.1
   H2O + O-phosphonato-L-homoserine(2-) => phosphate + L-threonine  (cytosol)
   Genes: ERR2221228.contigs.RAST.CDS.2749

10. serine-pyruvate aminotransferase, EC 2.6.1.51
   Pyruvate + L-serine <=> L-alanine + 3-hydroxypyruvate  (cytosol)
   Genes: ERR2221228.contigs.RAST.CDS.351 and ERR2221228.contigs.RAST.CDS.351

Subsystem: Glycine, serine, alanine, and threonine metabolism